Organism: Streptomyces cahuitamycinicus. Proteins placed by automatic annotation (unreviewed entries).

Member: pyridoxal 5'-phosphate synthase (glutamine hydrolyzing) (EC 4.3.3.6). Genes: pdxS (C1J00_15695, A0A2N8TQJ1)
  aldehydo-D-ribose 5-phosphate + D-glyceraldehyde 3-phosphate + L-glutamine = pyridoxal 5'-phosphate + L-glutamate + phosphate + 3 H2O + H(+) [RHEA:31507]
Member: pyridoxal 5'-phosphate synthase (glutamine hydrolyzing) (EC 4.3.3.6); glutaminase (EC 3.5.1.2). Genes: pdxT (C1J00_15690, A0A2N8TQH2)
  aldehydo-D-ribose 5-phosphate + D-glyceraldehyde 3-phosphate + L-glutamine = pyridoxal 5'-phosphate + L-glutamate + phosphate + 3 H2O + H(+) [RHEA:31507]
  L-glutamine + H2O = L-glutamate + NH4(+) [RHEA:15889]

Pathway: pyridoxal 5'-phosphate biosynthesis (cofactor biosynthesis) in Streptomyces cahuitamycinicus.
